# Carbohydrate metabolism > nucleotide sugar biosynthesis > UDP-L-arabinose biosynthesis > salvage biosynthesis

Organism: Tripterygium wilfordii
Source: MapMan bin assignment (PLAZA 5.0)

Carbohydrate metabolism > nucleotide sugar biosynthesis > UDP-L-arabinose biosynthesis > salvage biosynthesis > L-arabinose kinase (1):
TWI32G0829

Identifier: 3.13.7.2
Parent bin: Carbohydrate metabolism > nucleotide sugar biosynthesis > UDP-L-arabinose biosynthesis
Child terms with annotated genes: Carbohydrate metabolism > nucleotide sugar biosynthesis > UDP-L-arabinose biosynthesis > salvage biosynthesis > L-arabinose kinase (1)
